Monobactam biosynthesis - Actinopolyspora erythraea
KEGG pathway aey00261
Organism: Actinopolyspora erythraea (Prokaryotes > Bacteria > Actinomycetota > Actinopolyspora)
Derived from the reference map by orthology, which does not show that the pathway is active here.
Only part of this genome's gene assignments is listed here.
Class: Metabolism > Biosynthesis of other secondary metabolites

Monobactams are beta-lactam antibiotics containing a monocyclic beta-lactam nucleus, which is structurally different from penicillin and cephalosporin core structures with another fused ring. This diagram shows biosynthesis of nocardicin A, a naturally occurring monobactam, via the pentapeptide formed by condensation of L-4-hydroxyphenylglycine (L-pHPG), L-arginine and L-serine. Other naturally occurring monobactams are also shown but the biosynthetic pathway is not yet fully characterized. Sulfazecin and other 3-aminomonobactamic acid derivatives are derived from serine or threonine, and tabtoxinine-beta-lactam is a phytotoxin. Aztreonam, a synthetic monobactam originally isolated as SQ 26,180 from Chromobacterium violaceum, is the first clinically used monobactam.

Reactions
* L-4-Hydroxyphenylglycine + L-Arginine + L-Serine => Nocardicin G. 5 ATP + 3 L-4-Hydroxyphenylglycine + L-Arginine + L-Serine + H2O <=> 5 AMP + 5 Diphosphate + Nocardicin G + L-4-Hydroxyphenylglycyl-L-arginine (R10880). Catalysed by MbtH protein: CDG81_18255, CDG81_21525.
* L-Aspartate => 4-Phospho-L-aspartate. ATP + L-Aspartate <=> ADP + 4-Phospho-L-aspartate (R00480, EC 2.7.2.4). Catalysed by aspartate kinase: CDG81_13735.
* Sulfate => Adenylyl sulfate. ATP + Sulfate <=> Diphosphate + Adenylyl sulfate (R00529, EC 2.7.7.4). Catalysed by sulfate adenylyltransferase subunit 2: CDG81_06150.
* Pyruvate + L-Aspartate 4-semialdehyde => (2S,4S)-4-Hydroxy-2,3,4,5-tetrahydrodipicolinate. L-Aspartate 4-semialdehyde + Pyruvate <=> (2S,4S)-4-Hydroxy-2,3,4,5-tetrahydrodipicolinate + H2O (R10147, EC 4.3.3.7). Catalysed by 4-hydroxy-tetrahydrodipicolinate synthase: dapA (CDG81_07720).
* L-Tyrosine + 4-Hydroxyphenylglyoxylate => L-4-Hydroxyphenylglycine + 3-(4-Hydroxyphenyl)pyruvate. 4-Hydroxyphenylglyoxylate + L-Tyrosine <=> L-4-Hydroxyphenylglycine + 3-(4-Hydroxyphenyl)pyruvate (R06626, EC 2.6.1.103). Catalysed by (S)-3,5-dihydroxyphenylglycine transaminase: CDG81_10665.

Other genes on the map
* CDG81_01095: aspartate-semialdehyde dehydrogenase [K00133; EC 1.2.1.11]
